Pathway: Valine, leucine and isoleucine biosynthesis - Chaetura pelagica (chimney swift)
KEGG pathway cpea00290
Organism: Chaetura pelagica (chimney swift) (Eukaryotes > Animals > Birds > other Neoaves)
Genes are placed on KEGG's reference pathway by orthology. The organism may not use every step.
Class: Metabolism > Amino acid metabolism

Reactions:
3-Methyl-2-oxobutanoic acid => L-Valine. L-Valine + 2-Oxoglutarate <=> 3-Methyl-2-oxobutanoic acid + L-Glutamate (R01214, EC 2.6.1.42). Catalysed by branched-chain amino acid aminotransferase: BCAT1 (104393507).
(S)-3-Methyl-2-oxopentanoic acid => L-Isoleucine. L-Isoleucine + 2-Oxoglutarate <=> (S)-3-Methyl-2-oxopentanoic acid + L-Glutamate (R02199, EC 2.6.1.42). Catalysed by branched-chain amino acid aminotransferase: BCAT1.
L-Threonine => 2-Oxobutanoate. L-Threonine <=> 2-Oxobutanoate + Ammonia (R00996, EC 4.3.1.19). Catalysed by threonine dehydratase: 104389175.
L-Leucine <=> 4-Methyl-2-oxopentanoate. L-Leucine + 2-Oxoglutarate <=> 4-Methyl-2-oxopentanoate + L-Glutamate (R01090, EC 2.6.1.42). Catalysed by branched-chain amino acid aminotransferase: BCAT1.

Compounds on the reference map, across all species:
Pyruvate; Acetyl-CoA; 2-Oxobutanoate; L-Leucine; 3-Methyl-2-oxobutanoic acid; L-Valine; L-Threonine; 4-Methyl-2-oxopentanoate; L-Isoleucine; (S)-3-Methyl-2-oxopentanoic acid; 2-Methylmaleate; alpha-Isopropylmalate; (R)-2-Methylmalate; 2-Isopropylmaleate; 3-Hydroxy-3-methyl-2-oxobutanoic acid; (2S)-2-Isopropyl-3-oxosuccinate; (R)-2,3-Dihydroxy-3-methylbutanoate; (2R,3S)-3-Isopropylmalate; (S)-2-Aceto-2-hydroxybutanoate; (R)-2,3-Dihydroxy-3-methylpentanoate; (S)-2-Acetolactate; D-erythro-3-Methylmalate; (R)-3-Hydroxy-3-methyl-2-oxopentanoate

Related pathways:
Glycine, serine and threonine metabolism; Valine, leucine and isoleucine degradation; Pyruvate metabolism
